Organism: Hymenolepis diminuta. Proteins placed by automatic annotation (unreviewed entries).

Sub-pathway: L-ornithine and urea from L-arginine
Step 1 of 1: arginase (EC 3.5.3.1). Genes: WMSIL1_LOCUS473 (A0A564XVB3)
  L-arginine + H2O = urea + L-ornithine [RHEA:20569]

Pathway: urea cycle (nitrogen metabolism) in Hymenolepis diminuta.
